Organism: Beta vulgaris subsp. vulgaris
Source: MapMan bin assignment (MapMan store resource 534)

Genes assigned to this bin (1):
- bv4_075390_wehz

MapMan bin: Vesicle trafficking > anterograde trafficking > vesicle tethering > TRAPP-I tethering complex > component TRAPPC5/TRS31
Identifier: 22.1.3.1.5
Parent bin: Vesicle trafficking > anterograde trafficking > vesicle tethering > TRAPP-I tethering complex
